A KEGG organism pathway
Organism: Microbacterium neungamense (Prokaryotes > Bacteria > Actinomycetota > Microbacterium)
Projected from a reference pathway through KEGG orthologs, so not all of it need apply to this organism.

[Reaction sequence 1 (genes listed for only part of it)]
1) Phenylacetic acid => Phenylacetyl-CoA. Reaction R02539. No gene is listed for this step.
2) Phenylacetyl-CoA => 2-(1,2-Epoxy-1,2-dihydrophenyl)acetyl-CoA. Phenylacetyl-CoA + Oxygen + NADPH + H+ <=> 2-(1,2-Epoxy-1,2-dihydrophenyl)acetyl-CoA + H2O + NADP+ (R09838, EC 1.14.13.149). Catalysed by ring-1,2-phenylacetyl-CoA epoxidase subunit PaaA: paaA (JSY13_02825); ring-1,2-phenylacetyl-CoA epoxidase subunit PaaB: paaB (JSY13_02820); ring-1,2-phenylacetyl-CoA epoxidase subunit PaaC: paaC (JSY13_02815); ring-1,2-phenylacetyl-CoA epoxidase subunit PaaD: paaJ (JSY13_02810); ring-1,2-phenylacetyl-CoA epoxidase subunit PaaE: paaK (JSY13_02805).
3) 2-(1,2-Epoxy-1,2-dihydrophenyl)acetyl-CoA <=> 2-Oxepin-2(3H)-ylideneacetyl-CoA (R09837, EC 5.3.3.18). Catalysed by 2-(1,2-epoxy-1,2-dihydrophenyl)acetyl-CoA isomerase: JSY13_02025.
4) 2-Oxepin-2(3H)-ylideneacetyl-CoA => 3-Oxo-5,6-dehydrosuberyl-CoA semialdehyde. 2-Oxepin-2(3H)-ylideneacetyl-CoA + H2O <=> 3-Oxo-5,6-dehydrosuberyl-CoA semialdehyde (R09836, EC 3.3.2.12). Catalysed by oxepin-CoA hydrolase / 3-oxo-5,6-dehydrosuberyl-CoA semialdehyde dehydrogenase: paaZ (JSY13_02860).
5) 3-Oxo-5,6-dehydrosuberyl-CoA semialdehyde => 3-Oxo-5,6-dehydrosuberyl-CoA. 3-Oxo-5,6-dehydrosuberyl-CoA semialdehyde + NADP+ + H2O <=> 3-Oxo-5,6-dehydrosuberyl-CoA + NADPH + H+ (R09820, EC 1.2.1.91). Catalysed by oxepin-CoA hydrolase / 3-oxo-5,6-dehydrosuberyl-CoA semialdehyde dehydrogenase: paaZ.
6) 3-Oxo-5,6-dehydrosuberyl-CoA => 5-Carboxy-2-pentenoyl-CoA. 3-Oxo-5,6-dehydrosuberyl-CoA + CoA <=> 5-Carboxy-2-pentenoyl-CoA + Acetyl-CoA (R09839, EC 2.3.1.223). Catalysed by 2-(1,2-epoxy-1,2-dihydrophenyl)acetyl-CoA isomerase: JSY13_02025.
7) 5-Carboxy-2-pentenoyl-CoA => (3S)-3-Hydroxyadipyl-CoA. 5-Carboxy-2-pentenoyl-CoA + H2O <=> (3S)-3-Hydroxyadipyl-CoA (R06942, EC 4.2.1.17). Catalysed by enoyl-CoA hydratase: JSY13_11185.
8) (3S)-3-Hydroxyadipyl-CoA => 3-Oxoadipyl-CoA. (3S)-3-Hydroxyadipyl-CoA + NAD+ <=> 3-Oxoadipyl-CoA + NADH + H+ (R06941, EC 1.1.1.157). Catalysed by 3-hydroxybutyryl-CoA dehydrogenase: JSY13_02865.
9) 3-Oxoadipyl-CoA => Succinyl-CoA. Reaction R00829. No gene is listed for this step.

[Further reactions]
  trans-Cinnamate => cis-3-(3-Carboxyethenyl)-3,5-cyclohexadiene-1,2-diol. trans-Cinnamate + Oxygen + NADH + H+ <=> cis-3-(3-Carboxyethenyl)-3,5-cyclohexadiene-1,2-diol + NAD+ (R06783, EC 1.14.12.19). Catalysed by 3-phenylpropionate/trans-cinnamate dioxygenase ferredoxin reductase component: JSY13_01625; 3-phenylpropionate/trans-cinnamate dioxygenase ferredoxin component: JSY13_07060.
  Phenylpropanoate => cis-3-(Carboxy-ethyl)-3,5-cyclo-hexadiene-1,2-diol. Phenylpropanoate + Oxygen + NADH + H+ <=> cis-3-(Carboxy-ethyl)-3,5-cyclo-hexadiene-1,2-diol + NAD+ (R06782, EC 1.14.12.19). Catalysed by 3-phenylpropionate/trans-cinnamate dioxygenase ferredoxin reductase component: JSY13_01625; 3-phenylpropionate/trans-cinnamate dioxygenase ferredoxin component: JSY13_07060.
  Phenylacetyl-CoA => Phenylacetic acid. Phenylacetyl-CoA + H2O <=> Phenylacetic acid + CoA (R09840, EC 3.1.2.-). Catalysed by acyl-CoA thioesterase: paaI (JSY13_02830).
  Phenylpyruvate <=> L-Phenylalanine. L-Phenylalanine + 2-Oxoglutarate <=> Phenylpyruvate + L-Glutamate (R00694, EC 2.6.1.1, 2.6.1.9). Catalysed by aspartate aminotransferase: JSY13_10250; histidinol-phosphate aminotransferase: JSY13_08475, JSY13_12145.
  2-Phenylacetamide => Phenylacetic acid. 2-Phenylacetamide + H2O <=> Phenylacetic acid + Ammonia (R02540, EC 3.5.1.4). Catalysed by amidase: JSY13_09260.
  L-Phenylalanine => 2-Phenylacetamide. L-Phenylalanine + Oxygen <=> 2-Phenylacetamide + CO2 (R00698, EC 1.11.1.21). Catalysed by catalase-peroxidase: katG (JSY13_04040).

The pathway described above: Phenylalanine metabolism - Microbacterium neungamense
KEGG pathway mnf00360
Class: Metabolism > Amino acid metabolism
